Organism: Triticum dicoccoides
Source: MapMan bin assignment (PLAZA 5.0)

Component COX1 (5):
LOC119327486, TRIDC4BG024020, TRIDC5AG005050, TRIDC6AG014340, TRIDC6BG057340

Component COX5b (4):
- TRIDC7AG010450
- TRIDC4AG058120
- TRIDC3BG037270
- TRIDC3AG032770

Component COX5c (3):
- TRIDC3BG014760
- TRIDC5AG013460
- TRIDC5BG015580

Component COX6a (4):
- TRIDC5BG063240
- TRIDC7AG067050
- TRIDC5AG059060
- TRIDC1BG059210

Component COX6b (5):
LOC119353760, LOC119362940, TRIDC2AG051600, TRIDC2BG054520, TRIDC5AG014050

MapMan bin: Cellular respiration > oxidative phosphorylation > cytochrome c oxidase complex > core components
Identifier: 2.4.5.1
Parent bin: Cellular respiration > oxidative phosphorylation > cytochrome c oxidase complex
Child terms with annotated genes: Cellular respiration > oxidative phosphorylation > cytochrome c oxidase complex > core components > component COX1 (5); Cellular respiration > oxidative phosphorylation > cytochrome c oxidase complex > core components > component COX5b (4); Cellular respiration > oxidative phosphorylation > cytochrome c oxidase complex > core components > component COX5c (3); Cellular respiration > oxidative phosphorylation > cytochrome c oxidase complex > core components > component COX6a (4); Cellular respiration > oxidative phosphorylation > cytochrome c oxidase complex > core components > component COX6b (5)
